Organism: Sylvia atricapilla. Proteins placed by automatic annotation (unreviewed entries).

Sub-pathway: (N(omega)-L-arginino)succinate from L-aspartate and L-citrulline
Step 1 of 1: argininosuccinate synthase (EC 6.3.4.5). Genes: Ass1 (SYLATR_R13475, A0A7K7E5W1)
  L-citrulline + L-aspartate + ATP = 2-(N(omega)-L-arginino)succinate + AMP + diphosphate + H(+) [RHEA:10932]

Pathway: urea cycle (nitrogen metabolism) in Sylvia atricapilla.
